Path2Models BMID000000140887: Glyoxylate and dicarboxylate metabolism
Organism: Monosiga brevicollis MX1
15 reactions and 17 genes.
The model assigns no subsystems; reactions are grouped by the KEGG pathway of their KEGG reaction, so a group may be only a fragment of its pathway. Arrows are two-way because the pipeline did not curate directions.

1. isocitrate hydro-lyase (cis-aconitate-forming) (MNXR30609_i), EC 4.2.1.3
   H2O + cis-aconitate(3-) <=> isocitrate(3-)  (intracellular)
   Genes: MONBRDRAFT_25953 or MONBRDRAFT_37734

2. citrate hydro-lyase (cis-aconitate-forming) (MNXR443_i), EC 4.2.1.3, 4.2.1.4
   H2O + cis-aconitate(3-) <=> citrate  (intracellular)
   Genes: MONBRDRAFT_25953 or MONBRDRAFT_37734

3. acetyl-CoA:oxaloacetate C-acetyltransferase (thioester-hydrolysing) (MNXR1298_i), EC 2.3.3.1, 2.3.3.3, 4.1.3.7
   H2O + acetyl-CoA(4-) + oxaloacetate <=> H(+) + CoA + citrate  (intracellular)
   Genes: MONBRDRAFT_35919

4. Acetyl-CoA:acetyl-CoA C-acetyltransferase (MNXR341_i), EC 2.3.1.16, 2.3.1.9
   CoA + acetoacetyl-CoA(4-) <=> 2 acetyl-CoA(4-)  (intracellular)
   Genes: MONBRDRAFT_32674

5. L-Glutamate:ammonia ligase (ADP-forming) (MNXR32767_i), EC 6.3.1.2
   H(+) + L-glutamine zwitterion + ADP + phosphate <=> NH4(+) + ATP + L-glutamate  (intracellular)
   Genes: MONBRDRAFT_32625 or MONBRDRAFT_27154

6. Glycine:2-oxoglutarate aminotransferase (MNXR33777_i), EC 2.6.1.4, 2.6.1.44
   2-oxoglutarate + glycine <=> glyoxylate + L-glutamate  (intracellular)
   Genes: MONBRDRAFT_26129 or MONBRDRAFT_15811

7. L-Serine:glyoxylate aminotransferase (MNXR5465_i), EC 2.6.1.45
   L-serine + glyoxylate <=> glycine + 3-hydroxypyruvate  (intracellular)
   Genes: MONBRDRAFT_11208

8. 5,10-Methylenetetrahydrofolate:glycine hydroxymethyltransferase (MNXR2619_i), EC 2.1.2.1
   (6R)-5,10-methylenetetrahydrofolate + H2O + glycine <=> L-serine + (6S)-5,6,7,8-tetrahydrofolate  (intracellular)
   Genes: MONBRDRAFT_11208

9. glycine synthase (MNXR2758_i), EC 1.4.4.2, 1.8.1.4, 2.1.2.10
   glycine + (6S)-5,6,7,8-tetrahydrofolate + NAD(+) <=> NADH(2-) + CO(2) + NH4(+) + (6R)-5,10-methylenetetrahydrofolate  (intracellular)
   Genes: MONBRDRAFT_38480

10. (S)-malate:NAD+ oxidoreductase (MNXR3464_i), EC 1.1.1.299, 1.1.1.37, 1.1.1.38
   H(+) + NADH(2-) + oxaloacetate <=> NAD(+) + (S)-malate  (intracellular)
   Genes: MONBRDRAFT_15806 or MONBRDRAFT_38523

11. hydroxypyruvate aldose-ketose-isomerase (MNXR3014_i), EC 5.3.1.22
   3-hydroxypyruvate <=> 2-hydroxy-3-oxopropanoate  (intracellular)
   Genes: MONBRDRAFT_4973

12. (R)-Methylmalonyl-CoA CoA-carbonylmutase (MNXR3604_i), EC 5.4.99.2
   succinyl-CoA(5-) <=> (R)-methylmalonyl-CoA(5-)  (intracellular)
   Genes: MONBRDRAFT_34490

13. Methylmalonyl-CoA epimerase (MNXR3601_i), EC 5.1.99.1
   (R)-methylmalonyl-CoA(5-) <=> (S)-methylmalonyl-CoA(5-)  (intracellular)
   Genes: MONBRDRAFT_14532

14. Propanoyl-CoA:carbon-dioxide ligase (ADP-forming) (MNXR4384_i), EC 6.4.1.3
   H(+) + (S)-methylmalonyl-CoA(5-) + ADP + phosphate <=> ATP + bicarbonate + propionyl-CoA(4-)  (intracellular)
   Genes: MONBRDRAFT_17922 or MONBRDRAFT_37408

15. (2S)-ethylmalonyl-CoA epimerase (MNXR61288_i), EC 5.1.99.1
   (2S)-ethylmalonyl-CoA <=> (S)-ethylmalonyl-CoA  (intracellular)
   Genes: MONBRDRAFT_14532

Genes: MONBRDRAFT_25953, MONBRDRAFT_37734, MONBRDRAFT_15806, MONBRDRAFT_38523, MONBRDRAFT_32674, MONBRDRAFT_32625, MONBRDRAFT_27154, MONBRDRAFT_11208, MONBRDRAFT_26129, MONBRDRAFT_15811, MONBRDRAFT_34490, MONBRDRAFT_14532, MONBRDRAFT_17922, MONBRDRAFT_37408, MONBRDRAFT_4973, MONBRDRAFT_38480, MONBRDRAFT_35919